Pathway: Taurine and hypotaurine metabolism - Methylotuvimicrobium buryatense
KEGG pathway mbur00430
Organism: Methylotuvimicrobium buryatense (Prokaryotes > Bacteria > other Gammaproteobacteria > Methylotuvimicrobium)
Derived from the reference map by orthology, which does not show that the pathway is active here.
Class: Metabolism > Metabolism of other amino acids

Phosphate acetyltransferase-acetate kinase pathway, acetyl-CoA => acetate (module M00579, complete in this genome):
1) Acetyl-CoA <=> Acetyl phosphate. Acetyl-CoA + Orthophosphate <=> CoA + Acetyl phosphate (R00230, EC 2.3.1.8). Catalysed by phosphate acetyltransferase: EQU24_05835.
2) Acetyl phosphate <=> Acetate. ATP + Acetate <=> ADP + Acetyl phosphate (R00315, EC 2.7.2.1). Catalysed by acetate kinase: EQU24_07890.

Further reactions:
L-Glutamate => 2-Oxoglutarate. L-Glutamate + NAD+ + H2O <=> 2-Oxoglutarate + Ammonia + NADH + H+ (R00243, EC 1.4.1.2). Catalysed by glutamate dehydrogenase: EQU24_10035.
Taurine => 5-L-Glutamyl-taurine. (5-L-Glutamyl)-peptide + Taurine <=> Peptide + 5-L-Glutamyl-taurine (R01687, EC 2.3.2.2). Catalysed by gamma-glutamyltranspeptidase / glutathione hydrolase: ggt (EQU24_06050), EQU24_10505.
L-Alanine <=> Pyruvate. L-Alanine + NAD+ + H2O <=> Pyruvate + Ammonia + NADH + H+ (R00396, EC 1.4.1.1). Catalysed by alanine dehydrogenase: ald (EQU24_19240).

Compounds on the reference map, across all species:
Pyruvate; Acetyl-CoA; L-Glutamate; 2-Oxoglutarate; Acetate; L-Alanine; Acetaldehyde; Sulfite; L-Cysteine; Acetyl phosphate; Taurine; L-Cysteate; Hypotaurine; Sulfoacetaldehyde; 3-Sulfino-L-alanine; Cysteamine; Taurocyamine; N-Phosphotaurocyamine; Taurocholate; 2-Hydroxyethanesulfonate; 5-L-Glutamyl-taurine; Aminoacetaldehyde; Sulfoacetate; Sulfoacetyl-CoA

Modules complete in this genome:
Phosphate acetyltransferase-acetate kinase pathway, acetyl-CoA => acetate (M00579)

Related pathways:
Cysteine and methionine metabolism; Cyanoamino acid metabolism; Glutathione metabolism; Pyruvate metabolism; Sulfur metabolism
